Organism: Oryza nivara
Source: OnivaraCyc enzyme list, placed on PMN pathways by enzyme name (computationally predicted pathway/genome database)

Steps:
1. D-ribose 5-phosphate + ATP => H+ + 5-phospho-α-D-ribose 1-diphosphate + AMP (EC 2.7.6.1)
   enzyme: ribose-phosphate diphosphokinase, encoded by ONIVA01G33590, ONIVA02G02120, ONIVA04G02570, ONIVA03G00040, ONIVA06G24980, ONIVA02G32860

Genes (6): ONIVA01G33590, ONIVA02G02120, ONIVA04G02570, ONIVA03G00040, ONIVA06G24980, ONIVA02G32860

This is the pathway PRPP biosynthesis

Identifier: PWY0-662
Synonyms: 5-phosphoribosyl 1-pyrophosphate biosynthesis
Pathway class: Sugar Phosphate Biosynthesis
Linked pathways: D-ribose 5-phosphate -> pentose phosphate pathway (non-oxidative branch) -> ribose phosphorylation
Evidence in the reference record: experimental

Summary (from the reference record of this pathway):
General background: Phosphoribosyl-α-1-diphosphate (PRPP) is the starting point for the de novo biosynthesis of purines (see DENOVOPURINE3-PWY, superpathway of purine nucleotides de novo biosynthesis I) and histidine biosynthesis and is the phosphoribosyl donor involved in the biosynthesis and salvage of pyrimidines (see UMP biosynthesis, pyrimidine salvage pathway) and tryptophan biosynthesis. Therefore PRPP synthases catalyzing PRPP are believed to be essential for all free living organisms [PMID 15820655]. PRPP may be synthesized from ribose 5-phosphate by PRPP synthase or, alternately, by the enzymes phosphopentomutase, ribose 1-phosphokinase (putative), and ribose 1,5-bisphosphokinase as shown in E. coli [PMID 12700258]. About the pathway: The PRPP synthases catalyzing the formation of PRPP from ribose 5-phosphate (RPP) can be divided into two classes. Class 1 comprises the 'classical' PRPP synthases requiring inorganic phosphate (Pi) for maximal activity. Class 2 is a recently discovered novel group of PRPP synthases which do not need Pi for activity, exhibit a low specificity for diphosphoryl donors and lack allosteric regulation [PMID 11278632] [PMID 11604537]. The genes encoding four isoforms of 5-phospho-D-ribosyl alpha-1-diphosphate synthase, i.e. PRPP synthases 1 to 4 have been identified in Arabidopsis thaliana and partially characterized. PRPP synthases 1 and 2 belong to the classic class I and reach maximal activity only when provided with Pi whereas PRPP synthases 3 and 4 were independent of Pi for activity [PMID 10082968]. The occurrence of those two classes of PRPP synthases in plants has been discussed as a functional redundancy that may support the PRPP formation over a wide range and more independent of intracellular Pi concentrations.
